3-deoxy-D-manno-octulosonate biosynthesis in Leptospirillum ferriphilum YSK

Class: Carbohydrate biosynthesis. Proteins placed by automatic annotation (unreviewed entries).

Sub-pathway: 3-deoxy-D-manno-octulosonate from D-ribulose 5-phosphate
Step 2 of 3: 3-deoxy-8-phosphooctulonate synthase (EC 2.5.1.55). Genes: kdsA (Y981_09315, A0A059Y014)
  D-arabinose 5-phosphate + phosphoenolpyruvate + H2O = 3-deoxy-alpha-D-manno-2-octulosonate-8-phosphate + phosphate [RHEA:14053]
